Organism: Beta vulgaris
Source: MapMan bin assignment (PLAZA 5.0)

Genes assigned to this bin (1):
- EL10Ac2g04370

MapMan bin: Protein modification > acetylation > NatA N-terminal acetylase complex > catalytic component NAA10
Identifier: 18.2.1.1
Parent bin: Protein modification > acetylation > NatA N-terminal acetylase complex
